Anther and pollen development

Organism: Quercus suber
Source: Plant Reactome R-QSU-8986768; GO: anther development (GO:0048653)

Inferred computationally, by protein orthology, from the curated rice pathway; names of forms and residue numbers follow that pathway's proteins.

Part of: Reproductive structure development

Steps (the source gives no order):

Reaction 1: Localization of CP1
Outputs: Homologues of CP1
Takes place in: extracellular region
Where:
  Homologues of CP1 = any of gene-CFP56_20049, gene-CFP56_73434

Reaction 2: Localization of DEX1
Outputs: gene-CFP56_27015
Takes place in: endoplasmic reticulum membrane

Reaction 3: Localization of DPW
Outputs: gene-CFP56_12460
Takes place in: plastid

Members (4): gene-CFP56_12460, gene-CFP56_20049, gene-CFP56_27015, gene-CFP56_73434